Fructose and mannose metabolism in Streptomyces scabiei 87 22
Subsystem of EMBL GEMs Streptomyces scabiei 87 22, a genome-scale metabolic model of Streptomyces scabiei 87 22. It holds 4 reactions and 9 genes.
The model file names no subsystems; reactions are grouped by the subsystem or pathway that their identifiers have in BiGG, VMH, KEGG or MetaCyc, so a group may be only a fragment of its pathway.

reaction | equation | compartment | EC | gene rule | PMID
D Fructose 1 phosphate D glyceraldehyde 3 phosphate lyase | D-Fructose 1-phosphate <-> Dihydroxyacetone phosphate + D-Glyceraldehyde | cytosol | 4.1.2.13 | ACSCB3_RS03845 or WP_078580360.1 | -
Mannose 1 phosphate guanylyltransferase | GTP + H+ + D-Mannose 1-phosphate -> GDP-D-mannose + Diphosphate | cytosol | 2.7.7.13 | WP_013002642.1 or manB or ACSCB3_RS08355 | -
L-rhamnose transport via proton symport | H+ [extracellular space] + L-Rhamnose [extracellular space] -> H+ [cytosol] + L-Rhamnose [cytosol] | several | - | ACSCB3_RS02065 | -
D sorbitol dehydrogenase  D fructose producing | NAD+ + D-Sorbitol -> D-Fructose + H+ + NADH | cytosol | 1.1.1.15 | WP_013000152.1 or WP_013003958.1 or WP_013004575.1 | -